A KEGG organism pathway
Organism: Mycolicibacterium helvum (Prokaryotes > Bacteria > Actinomycetota > Mycolicibacterium)
The steps and any description are KEGG's general ones. This genome's genes are matched to them by orthology.

[Reactions]
L-Asparagine => L-Aspartate. L-Asparagine + H2O <=> L-Aspartate + Ammonia (R00485, EC 3.5.1.1). Catalysed by L-asparaginase: ansA (MHEL_56920).
Glycine <=> L-Serine. 5,10-Methylenetetrahydrofolate + Glycine + H2O <=> Tetrahydrofolate + L-Serine (R00945, EC 2.1.2.1). Catalysed by glycine hydroxymethyltransferase: glyA (MHEL_10230), glyA2 (MHEL_37910).

[Compounds on the reference map, across all species]
Ammonia; Glycine; L-Aspartate; L-Serine; L-Phenylalanine; L-Tyrosine; L-Cysteine; L-Asparagine; L-Valine; Glutamate; L-Isoleucine; Formamide; Mandelonitrile; Prunasin; Hydrogen cyanide; Alanine; Linamarin; 3-Cyano-L-alanine; Acetone cyanohydrin; N-Hydroxy-L-tyrosine; (E)-2-Methylpropanal oxime; (S)-4-Hydroxymandelonitrile; (E)-4-Hydroxyphenylacetaldoxime; Dhurrin; 3-Aminopropiononitrile; gamma-Glutamyl-beta-cyanoalanine; alpha-Aminopropiononitrile; gamma-Amino-gamma-cyanobutanoate; gamma-Glutamyl-beta-aminopropiononitrile; Amygdalin; Lotaustralin; N,N-Dihydroxy-L-tyrosine; Phenylacetonitrile; (Z)-Phenylacetaldehyde oxime; (2R)-2-Hydroxy-2-methylbutanenitrile; (E)-2-Methylbutanal oxime; N-Hydroxy-L-phenylalanine; (E)-Phenylacetaldoxime; N,N-Dihydroxy-L-phenylalanine; N-Hydroxy-L-isoleucine; N,N-Dihydroxy-L-isoleucine; (Z)-2-Methylbutanal oxime; N-Hydroxy-L-valine; N,N-Dihydroxy-L-valine; (Z)-2-Methylpropanal oxime

Name of this pathway: Cyanoamino acid metabolism - Mycolicibacterium helvum
KEGG pathway mhev00460
Class: Metabolism > Metabolism of other amino acids

[Related pathways]
Alanine, aspartate and glutamate metabolism; Glycine, serine and threonine metabolism; Cysteine and methionine metabolism; Valine, leucine and isoleucine biosynthesis; Tyrosine metabolism; Phenylalanine metabolism; beta-Alanine metabolism; Selenocompound metabolism; D-Amino acid metabolism; Glutathione metabolism; Nitrogen metabolism
